MapMan bin: Lipid metabolism > glycerolipid biosynthesis > phosphatidylethanolamine > mitochondrial phosphatidylserine decarboxylation pathway > membrane juxtaposition-dependent route > MICOS complex > component DGS1
Species: Brassica napus
Database: MapMan bin assignment (PLAZA 5.0)
Identifier: 5.2.4.3.2.1.3
Parent bin: Lipid metabolism > glycerolipid biosynthesis > phosphatidylethanolamine > mitochondrial phosphatidylserine decarboxylation pathway > membrane juxtaposition-dependent route > MICOS complex

Genes assigned to this bin (4):
A03p05510, C03p06430, A02p01460, C02p05680
